# Glycoside Hydrolase family GH130_1

CAZy family.
Mechanism: Inverting e
3D Structure Status: 5-fold β-propeller
Note: Created after Senoura et al. (2011) BBRC 408, 701-706 [PMID: 21539815].

Activities (name, then the residues and bonds around the reacting bond, then the reactant):
EC 2.4.1.281: b-1,4-mannosyl-glucose phosphorylase [bDManp 1,4 DGlcp] aPi
Characterized enzymes:
β-1,4-mannosylglucose phosphorylase (MGP;BF0772), EC 2.4.1.281 - Bacteroides fragilis NCTC 9343; GenBank CAH06518.1; UniProt Q5LH68; PDB 3WAS, 3WAT, 3WAU, 4KMI
β-1,4-mannosylglucose phosphorylase (Unk1; CjMgp130A; CJA_0242) (Mgp130A), EC 2.4.1.281 - Cellvibrio japonicus Ueda107; GenBank ACE86269.1
β-1,4-mannosylglucose phosphorylase (Unk1; CvMGP), EC 2.4.1.281 - Cellvibrio mixtus; GenBank AAS19693.1; UniProt Q6QT44
β-1,4-mannosylglucose phosphorylase (RaMP1; RaMGP; Rumal_0852), EC 2.4.1.281 - Hominimerdicola alba 7 = DSM 20455; GenBank ADU21379.1; UniProt E6UIS7; PDB 5AY9, 5AYC
β-1,4-mannosylglucose phosphorylase (RiGH130_1; RIL182_01099; ROSINTL182_05475), EC 2.4.1.281 - Roseburia intestinalis L1-82; GenBank VCV21228.1; UniProt A0AAQ2U8Z5, C7G6G2
β-1,4-mannosyl-glucose phosphorylase (MBINF3D6CCAE_04700), EC 2.4.1.281 - Segatella copri Bg0019; GenBank WP_117692690.1